Metabolic network seed_Opt71421_1 of Haemophilus influenzae (strain ATCC 51907 / DSM 11121 / KW20 / Rd): one group of reactions.

- RXN0-5118.c (rxn08710): ADP-L-glycero-beta-D-manno-heptose + alpha-Kdo-(2->4)-alpha-Kdo-(2->6)-lipid A (E. coli) <=> ADP + H(+) + L-alpha-D-Hep-(1->5)-[alpha-Kdo-(2->4)]-alpha-Kdo-(2->6)-lipid A (E. coli) [cytoplasm]
- inosine:phosphate alpha-D-ribosyltransferase (rxn01358): alpha-D-ribose 1-phosphate + hypoxanthine <=> inosine + phosphate [cytoplasm]. Genes: peg.489
- Adenosine:phosphate alpha-D-ribosyltransferase (rxn01138): alpha-D-ribose 1-phosphate + adenine <=> adenosine + phosphate [cytoplasm]. Genes: peg.489
- glycogen synthase (ADPGlc) (rxn08615): ADP + Glycogen <=> ADP-alpha-D-glucose + glycogen(n-1) [cytoplasm]. Genes: peg.1296
- GMP:diphosphate 5-phospho-alpha-D-ribosyltransferase (rxn00915): 5-phospho-alpha-D-ribose 1-diphosphate + guanine => GMP + diphosphate [cytoplasm]. Genes: peg.644
- IMP:diphosphate phospho-D-ribosyltransferase (rxn00836): 5-phospho-alpha-D-ribose 1-diphosphate + hypoxanthine => IMP + diphosphate [cytoplasm]. Genes: peg.1106
- UDP-2,3-bis(3-hydroxytetradecanoyl)glucosamine:2,3-bis-(3-hydroxytetradecanoyl)-alpha-D-glucosaminyl-1-phosphate 2,3-bis(3-hydroxytetradecanoyl)-glucosaminyltransferase (rxn03159): UDP + lipid A disaccharide (E. coli) + H(+) <=> UDP-2-N,3-O-bis[(3R)-3-hydroxytetradecanoyl]-alpha-D-glucosamine + 2-N,3-O-bis[(3R)-3-hydroxytetradecanoyl]-alpha-D-glucosaminyl 1-phosphate [cytoplasm]. Genes: peg.1019
- Deoxyadenosine:orthophosphate ribosyltransferase (rxn01859): 2-deoxy-alpha-D-ribose 1-phosphate + adenine <=> 2'-deoxyadenosine + phosphate [cytoplasm]. Genes: peg.489
- guanosine:phosphate alpha-D-ribosyltransferase (rxn01548): alpha-D-ribose 1-phosphate + guanine <=> guanosine + phosphate [cytoplasm]. Genes: peg.489
- Deoxyguanosine:orthophosphate ribosyltransferase (rxn01446): 2-deoxy-alpha-D-ribose 1-phosphate + guanine <=> 2'-deoxyguanosine + phosphate [cytoplasm]. Genes: peg.489
- Deoxyinosine:orthophosphate ribosyltransferase (rxn01985): 2-deoxy-alpha-D-ribose 1-phosphate + hypoxanthine <=> 2'-deoxyinosine + phosphate [cytoplasm]. Genes: peg.489
- 1-(5-phospho-D-ribosyl)-ATP:diphosphate phospho-alpha-D-ribosyl-transferase (rxn00789): 5-phospho-alpha-D-ribose 1-diphosphate + ATP => diphosphate + 1-(5-phospho-beta-D-ribosyl)-ATP [cytoplasm]. Genes: peg.442
- 5-phosphoribosylamine:diphosphate phospho-alpha-D-ribosyltransferase (glutamate-amidating) (rxn00790): 5-phospho-alpha-D-ribose 1-diphosphate + L-glutamine + H2O => diphosphate + 5-phospho-beta-D-ribosylamine + L-glutamate [cytoplasm]. Genes: peg.1154
- Nicotinate D-ribonucleoside:orthophosphate ribosyltransferase (rxn01647): beta-D-ribosylnicotinate + phosphate <=> alpha-D-ribose 1-phosphate + H(+) + nicotinate [cytoplasm]. Genes: peg.489
- Orotidine-5'-phosphate:diphosphate phospho-alpha-D-ribosyl-transferase (rxn01362): 5-phospho-alpha-D-ribose 1-diphosphate + orotate => orotidine 5'-phosphate + diphosphate [cytoplasm]. Genes: peg.257
- N-Ribosylnicotinamide:orthophosphate ribosyltransferase (rxn01646): beta-nicotinamide D-riboside + phosphate <=> alpha-D-ribose 1-phosphate + H(+) + nicotinamide [cytoplasm]. Genes: peg.489
- Xanthosine:orthophosphate ribosyltransferase (rxn01649): alpha-D-ribose 1-phosphate + xanthine <=> xanthosine + phosphate [cytoplasm]. Genes: peg.489
- XMP:pyrophosphate phosphoribosyltransferase (rxn01544): 5-phospho-alpha-D-ribose 1-diphosphate + xanthine => XMP + diphosphate [cytoplasm]. Genes: peg.644
- AMP:diphosphate phospho-D-ribosyltransferase (rxn00139): 5-phospho-alpha-D-ribose 1-diphosphate + adenine => diphosphate + AMP [cytoplasm]. Genes: peg.1176
- N-(5-Phospho-D-ribosyl)anthranilate:pyrophosphate phosphoribosyl-transferase (rxn00791): 5-phospho-alpha-D-ribose 1-diphosphate + anthranilate => diphosphate + N-(5-phospho-beta-D-ribosyl)anthranilate [cytoplasm]. Genes: peg.1326
- Uridine:phosphate alpha-D-ribosyltransferase (rxn01366): uridine + phosphate <=> alpha-D-ribose 1-phosphate + Uracil [cytoplasm]. Genes: peg.263
- CMP-3-deoxy-D-manno-oct-2-ulosonate:lipid IVA 3-deoxy-D-manno-oct-2-ulosonate transferase (rxn03182): alpha-Kdo-(2->6)-lipid IVA (E. coli) + CMP + H(+) <=> CMP-3-deoxy-beta-D-manno-octulosonate + lipid IVA (E. coli) [cytoplasm]. Genes: peg.622
- CMP-3-deoxy-D-manno-oct-2-ulosonate:(KDO)-lipid IVA 3-deoxy-D-manno-oct-2-ulosonate transferase (rxn03439): alpha-Kdo-(2->6)-lipid IVA (E. coli) + CMP-3-deoxy-beta-D-manno-octulosonate <=> CMP + alpha-Kdo-(2->4)-alpha-Kdo-(2->6)-lipid IVA (E. coli) + H(+) [cytoplasm]. Genes: peg.622
- UDP-N-acetyl-D-glucosamine:N-acetyl-alpha-D-muramyl(oyl-L-Ala-gamma-D-Glu-L-Lys-D-Ala-D-Ala)-diphosphoundecaprenol 4-beta-N-acetylglucosaminlytransferase (rxn03933): UDP + beta-D-GlcNAc-(1->4)-Mur2Ac(oyl-L-Ala-gamma-D-Glu-L-Lys-D-Ala-D-Ala)-di-trans,octa-cis-undecaprenyl diphosphate + H(+) <=> UDP-N-acetyl-alpha-D-glucosamine + Mur2Ac(oyl-L-Ala-gamma-D-Glu-L-Lys-D-Ala-D-Ala)-di-trans,octa-cis-undecaprenyl diphosphate [cytoplasm]. Genes: peg.1091
- UDP-N-acetyl-D-glucosamine:undecaprenyl-diphospho-N-acetylmuramoyl-L-alanyl-gamma-D-glutamyl-meso-2,6-diaminopimeloyl-D-alanyl-D-alanine 4-beta-N-acetylglucosaminlytransferase (rxn03408): UDP + di-trans,octa-cis-undecaprenyl diphospho-[N-acetyl-alpha-D-glucosaminyl-(1->4)]-N-acetyl-alpha-D-muramoyl-L-alanyl-D-glutamyl-meso-2,6-diaminopimeloyl-D-alanyl-D-alanine + H(+) <=> UDP-N-acetyl-alpha-D-glucosamine + di-trans,octa-cis-undecaprenyl diphospho-N-acetyl-alpha-D-muramoyl-L-alanyl-D-glutamyl-meso-2,6-diaminopimeloyl-D-alanyl-D-alanine [cytoplasm]. Genes: peg.1091
- deoxyuridine:orthophosphate 2-deoxy-D-ribosyltransferase (rxn01799): 2-deoxy-alpha-D-ribose 1-phosphate + Uracil <=> 2'-deoxyuridine + phosphate [cytoplasm]. Genes: peg.489
- UMP:diphosphate phospho-alpha-D-ribosyltransferase (rxn00711): 5-phospho-alpha-D-ribose 1-diphosphate + Uracil => diphosphate + UMP [cytoplasm]. Genes: peg.1174

Group: Transferases: glycosyltransferases (EC 2.4)
